Pathway: Valine, leucine and isoleucine degradation - Mycobacterium intracellulare MOTT-02
KEGG pathway mit00280
Organism: Mycobacterium intracellulare MOTT-02 (Prokaryotes > Bacteria > Actinomycetota > Mycobacterium)
The steps and any description are KEGG's general ones. This genome's genes are matched to them by orthology.
Class: Metabolism > Amino acid metabolism

Propanoyl-CoA metabolism, propanoyl-CoA => succinyl-CoA (module M00741, complete in this genome):
(1) Propanoyl-CoA => (S)-Methylmalonyl-CoA. ATP + Propanoyl-CoA + HCO3- <=> ADP + Orthophosphate + (S)-Methylmalonyl-CoA (R01859, EC 6.4.1.3). Catalysed by acetyl-CoA/propionyl-CoA/long-chain acyl-CoA carboxylase, biotin carboxylase, biotin carboxyl carrier protein: OCO_41220; acetyl-CoA/propionyl-CoA carboxylase carboxyl transferase subunit: OCO_21770; propionyl-CoA/long-chain acyl-CoA carboxylase carboxyl transferase subunit: OCO_41170; acyl-CoA carboxylase epsilon subunit: OCO_41180.
(2) (S)-Methylmalonyl-CoA <=> (R)-Methylmalonyl-CoA. (R)-Methylmalonyl-CoA <=> (S)-Methylmalonyl-CoA (R02765, EC 5.1.99.1). Catalysed by methylmalonyl-CoA/ethylmalonyl-CoA epimerase: OCO_16060.
(3) (R)-Methylmalonyl-CoA <=> Succinyl-CoA (R00833, EC 5.4.99.2). Catalysed by methylmalonyl-CoA mutase: OCO_31280, OCO_31290; methylmalonyl-CoA mutase, N-terminal domain: OCO_07080; methylmalonyl-CoA mutase, C-terminal domain: OCO_07090.

Leucine degradation, leucine => acetoacetate + acetyl-CoA (module M00036, partly present):
(1) L-Leucine <=> 4-Methyl-2-oxopentanoate. L-Leucine + 2-Oxoglutarate <=> 4-Methyl-2-oxopentanoate + L-Glutamate (R01090, EC 2.6.1.42). Catalysed by branched-chain amino acid aminotransferase: OCO_22300.
(2) 4-Methyl-2-oxopentanoate + Enzyme N6-(lipoyl)lysine => [Dihydrolipoyllysine-residue (2-methylpropanoyl)transferase] S-(3-methylbutanoyl)dihydrolipoyllysine. 4-Methyl-2-oxopentanoate + Thiamin diphosphate <=> 3-Methyl-1-hydroxybutyl-ThPP + CO2 (R07601, EC 1.2.4.4). Catalysed by 2-oxoisovalerate dehydrogenase E1 component subunit alpha: OCO_17440; 2-oxoisovalerate dehydrogenase E1 component subunit beta: OCO_17450. Then: 3-Methyl-1-hydroxybutyl-ThPP + Enzyme N6-(lipoyl)lysine <=> [Dihydrolipoyllysine-residue (2-methylpropanoyl)transferase] S-(3-methylbutanoyl)dihydrolipoyllysine + Thiamin diphosphate (R07602, EC 1.2.4.4). Catalysed by 2-oxoisovalerate dehydrogenase E1 component subunit alpha: OCO_17440; 2-oxoisovalerate dehydrogenase E1 component subunit beta: OCO_17450.
(3) [Dihydrolipoyllysine-residue (2-methylpropanoyl)transferase] S-(3-methylbutanoyl)dihydrolipoyllysine => 3-Methylbutanoyl-CoA + Enzyme N6-(dihydrolipoyl)lysine. 3-Methylbutanoyl-CoA + Enzyme N6-(dihydrolipoyl)lysine <=> CoA + [Dihydrolipoyllysine-residue (2-methylpropanoyl)transferase] S-(3-methylbutanoyl)dihydrolipoyllysine (R04097, EC 2.3.1.168). Catalysed by 2-oxoisovalerate dehydrogenase E2 component (dihydrolipoyl transacylase): OCO_17460.
(4) Enzyme N6-(dihydrolipoyl)lysine => Enzyme N6-(lipoyl)lysine. Enzyme N6-(dihydrolipoyl)lysine + NAD+ <=> Enzyme N6-(lipoyl)lysine + NADH + H+ (R07618, EC 1.8.1.4). Catalysed by dihydrolipoyl dehydrogenase: OCO_45820.
(5) From the product of step 3: 3-Methylbutanoyl-CoA => 3-Methylcrotonyl-CoA. 3-Methylbutanoyl-CoA + FAD <=> 3-Methylcrotonyl-CoA + FADH2 (R04095, EC 1.3.8.7). Catalysed by acyl-CoA dehydrogenase: OCO_28680, OCO_09600, OCO_23360, OCO_07720, OCO_49710, OCO_38700, OCO_48520, OCO_02680, OCO_13330, OCO_37690, OCO_47040, OCO_00320, OCO_13430, OCO_13880, OCO_38790.
(6) 3-Methylcrotonyl-CoA => 3-Methylglutaconyl-CoA. ATP + 3-Methylcrotonyl-CoA + HCO3- <=> ADP + Orthophosphate + 3-Methylglutaconyl-CoA (R04138, EC 6.4.1.4). Catalysed by 3-methylcrotonyl-CoA carboxylase alpha subunit: OCO_17400; 3-methylcrotonyl-CoA carboxylase beta subunit: OCO_17390.
(7) 3-Methylglutaconyl-CoA <=> (S)-3-Hydroxy-3-methylglutaryl-CoA. Reaction R02085. No gene is listed for this step.
(8) (S)-3-Hydroxy-3-methylglutaryl-CoA => Acetoacetate. (S)-3-Hydroxy-3-methylglutaryl-CoA <=> Acetyl-CoA + Acetoacetate (R01360, EC 4.1.3.4). Catalysed by hydroxymethylglutaryl-CoA lyase: OCO_38770.

Further reactions:
  3-Methyl-2-oxobutanoic acid + Thiamin diphosphate => 2-Methyl-1-hydroxypropyl-ThPP. 3-Methyl-2-oxobutanoic acid + Thiamin diphosphate <=> 2-Methyl-1-hydroxypropyl-ThPP + CO2 (R07599, EC 1.2.4.4). Catalysed by 2-oxoisovalerate dehydrogenase E1 component subunit alpha: OCO_17440; 2-oxoisovalerate dehydrogenase E1 component subunit beta: OCO_17450.
  2-Methyl-1-hydroxypropyl-ThPP + Enzyme N6-(lipoyl)lysine <=> [Dihydrolipoyllysine-residue (2-methylpropanoyl)transferase] S-(2-methylpropanoyl)dihydrolipoyllysine + Thiamin diphosphate (R07600, EC 1.2.4.4). Catalysed by 2-oxoisovalerate dehydrogenase E1 component subunit alpha: OCO_17440; 2-oxoisovalerate dehydrogenase E1 component subunit beta: OCO_17450.
  (S)-3-Methyl-2-oxopentanoic acid + Thiamin diphosphate => 2-Methyl-1-hydroxybutyl-ThPP. (S)-3-Methyl-2-oxopentanoic acid + Thiamin diphosphate <=> 2-Methyl-1-hydroxybutyl-ThPP + CO2 (R07603, EC 1.2.4.4). Catalysed by 2-oxoisovalerate dehydrogenase E1 component subunit alpha: OCO_17440; 2-oxoisovalerate dehydrogenase E1 component subunit beta: OCO_17450.
  Enzyme N6-(lipoyl)lysine + 2-Methyl-1-hydroxybutyl-ThPP => [Dihydrolipoyllysine-residue (2-methylpropanoyl)transferase] S-(2-methylbutanoyl)dihydrolipoyllysine + Thiamin diphosphate. 2-Methyl-1-hydroxybutyl-ThPP + Enzyme N6-(lipoyl)lysine <=> [Dihydrolipoyllysine-residue (2-methylpropanoyl)transferase] S-(2-methylbutanoyl)dihydrolipoyllysine + Thiamin diphosphate (R07604, EC 1.2.4.4). Catalysed by 2-oxoisovalerate dehydrogenase E1 component subunit alpha: OCO_17440; 2-oxoisovalerate dehydrogenase E1 component subunit beta: OCO_17450.
  [Dihydrolipoyllysine-residue (2-methylpropanoyl)transferase] S-(2-methylbutanoyl)dihydrolipoyllysine => (S)-2-Methylbutanoyl-CoA + Enzyme N6-(dihydrolipoyl)lysine. (S)-2-Methylbutanoyl-CoA + Enzyme N6-(dihydrolipoyl)lysine <=> CoA + [Dihydrolipoyllysine-residue (2-methylpropanoyl)transferase] S-(2-methylbutanoyl)dihydrolipoyllysine (R03174, EC 2.3.1.168). Catalysed by 2-oxoisovalerate dehydrogenase E2 component (dihydrolipoyl transacylase): OCO_17460.
  (S)-2-Methylbutanoyl-CoA => 2-Methylbut-2-enoyl-CoA. (S)-2-Methylbutanoyl-CoA + Acceptor <=> 2-Methylbut-2-enoyl-CoA + Reduced acceptor (R03172, EC 1.3.8.5, 1.3.8.7). Catalysed by acyl-CoA dehydrogenase: OCO_28680, OCO_09600, OCO_23360, OCO_07720, OCO_49710, OCO_38700, OCO_48520, OCO_02680, OCO_13330, OCO_37690, OCO_47040, OCO_00320, OCO_13430, OCO_13880, OCO_38790; short-chain 2-methylacyl-CoA dehydrogenase: OCO_17410.
  2-Methylbut-2-enoyl-CoA => (2S,3S)-3-Hydroxy-2-methylbutanoyl-CoA. (2S,3S)-3-Hydroxy-2-methylbutanoyl-CoA <=> 2-Methylbut-2-enoyl-CoA + H2O (R04204, EC 4.2.1.17). Catalysed by enoyl-CoA hydratase: OCO_10970, OCO_17470, OCO_31590, OCO_37300; 3-hydroxyacyl-CoA dehydrogenase / enoyl-CoA hydratase / 3-hydroxybutyryl-CoA epimerase: OCO_08460.
  (2S,3S)-3-Hydroxy-2-methylbutanoyl-CoA <=> 2-Methylacetoacetyl-CoA. (2S,3S)-3-Hydroxy-2-methylbutanoyl-CoA + NAD+ <=> 2-Methylacetoacetyl-CoA + NADH + H+ (R04203, EC 1.1.1.35). Catalysed by 3-hydroxyacyl-CoA dehydrogenase / enoyl-CoA hydratase / 3-hydroxybutyryl-CoA epimerase: OCO_08460.
  2-Methylacetoacetyl-CoA => Propanoyl-CoA + Acetyl-CoA. Propanoyl-CoA + Acetyl-CoA <=> CoA + 2-Methylacetoacetyl-CoA (R00927, EC 2.3.1.16). Catalysed by acetyl-CoA acyltransferase: OCO_07740, OCO_11850, OCO_35090, OCO_40490, OCO_20840, OCO_07240, OCO_05130, OCO_05250.
  Acetyl-CoA <=> Acetoacetyl-CoA. 2 Acetyl-CoA <=> CoA + Acetoacetyl-CoA (R00238, EC 2.3.1.16, 2.3.1.9). Catalysed by acetyl-CoA C-acetyltransferase: OCO_20840, OCO_07240, OCO_09450, OCO_05130, OCO_05250, OCO_05460, OCO_08450, OCO_11030, OCO_13370, OCO_09070, OCO_16070, OCO_16350, OCO_22970, OCO_26810, OCO_37660, OCO_48250, OCO_16620, OCO_28360, OCO_13530; acetyl-CoA acyltransferase: OCO_07740, OCO_11850, OCO_35090, OCO_40490, OCO_20840, OCO_07240, OCO_05130, OCO_05250.
  [Dihydrolipoyllysine-residue (2-methylpropanoyl)transferase] S-(2-methylpropanoyl)dihydrolipoyllysine => 2-Methylpropanoyl-CoA + Enzyme N6-(dihydrolipoyl)lysine. 2-Methylpropanoyl-CoA + Enzyme N6-(dihydrolipoyl)lysine <=> CoA + [Dihydrolipoyllysine-residue (2-methylpropanoyl)transferase] S-(2-methylpropanoyl)dihydrolipoyllysine (R02662, EC 2.3.1.168). Catalysed by 2-oxoisovalerate dehydrogenase E2 component (dihydrolipoyl transacylase): OCO_17460.
  2-Methylpropanoyl-CoA => 2-Methylprop-2-enoyl-CoA. 2-Methylpropanoyl-CoA + Acceptor <=> 2-Methylprop-2-enoyl-CoA + Reduced acceptor (R02661, EC 1.3.8.5, 1.3.8.7). Catalysed by acyl-CoA dehydrogenase: OCO_28680, OCO_09600, OCO_23360, OCO_07720, OCO_49710, OCO_38700, OCO_48520, OCO_02680, OCO_13330, OCO_37690, OCO_47040, OCO_00320, OCO_13430, OCO_13880, OCO_38790; short-chain 2-methylacyl-CoA dehydrogenase: OCO_17410.
  2-Methylprop-2-enoyl-CoA => (S)-3-Hydroxyisobutyryl-CoA. 2-Methylprop-2-enoyl-CoA + H2O <=> (S)-3-Hydroxyisobutyryl-CoA (R04224, EC 4.2.1.17). Catalysed by enoyl-CoA hydratase: OCO_10970, OCO_17470, OCO_31590, OCO_37300; 3-hydroxyacyl-CoA dehydrogenase / enoyl-CoA hydratase / 3-hydroxybutyryl-CoA epimerase: OCO_08460.
  (S)-3-Hydroxyisobutyrate <=> (S)-Methylmalonate semialdehyde. (S)-3-Hydroxyisobutyrate + NAD+ <=> (S)-Methylmalonate semialdehyde + NADH + H+ (R05066, EC 1.1.1.31). Catalysed by 3-hydroxyisobutyrate dehydrogenase: OCO_43090, OCO_07830.
  (S)-Methylmalonate semialdehyde => Methylmalonate. (S)-Methylmalonate semialdehyde + NAD+ + H2O <=> Methylmalonate + NADH + H+ (R03869, EC 1.2.1.3). Catalysed by aldehyde dehydrogenase (NAD+): OCO_06050, OCO_13440, OCO_49740, OCO_48670, OCO_50310, OCO_11800, OCO_12500, OCO_14280, OCO_08120, OCO_19020, OCO_33880, OCO_38460, OCO_17100.
  3-Methylcrotonyl-CoA <=> 3-Hydroxyisovaleryl-CoA. 3-Hydroxyisovaleryl-CoA <=> 3-Methylcrotonyl-CoA + H2O (R04137, EC 4.2.1.17). Catalysed by enoyl-CoA hydratase: OCO_10970, OCO_17470, OCO_31590, OCO_37300; 3-hydroxyacyl-CoA dehydrogenase / enoyl-CoA hydratase / 3-hydroxybutyryl-CoA epimerase: OCO_08460.
  Acetoacetate <=> Acetoacetyl-CoA. Succinyl-CoA + Acetoacetate <=> Succinate + Acetoacetyl-CoA (R00410, EC 2.8.3.5). Catalysed by 3-oxoacid CoA-transferase: OCO_46970.
  L-Valine <=> 3-Methyl-2-oxobutanoic acid. L-Valine + 2-Oxoglutarate <=> 3-Methyl-2-oxobutanoic acid + L-Glutamate (R01214, EC 2.6.1.42). Catalysed by branched-chain amino acid aminotransferase: OCO_22300.
  2-Methyl-3-oxopropanoate => Propanoyl-CoA. 2-Methyl-3-oxopropanoate + CoA + NAD+ <=> Propanoyl-CoA + CO2 + NADH + H+ (R00922, EC 1.2.1.27). Catalysed by malonate-semialdehyde dehydrogenase (acetylating) / methylmalonate-semialdehyde dehydrogenase: OCO_43070.
  L-Isoleucine <=> (S)-3-Methyl-2-oxopentanoic acid. L-Isoleucine + 2-Oxoglutarate <=> (S)-3-Methyl-2-oxopentanoic acid + L-Glutamate (R02199, EC 2.6.1.42). Catalysed by branched-chain amino acid aminotransferase: OCO_22300.
  L-3-Aminoisobutanoate <=> (S)-Methylmalonate semialdehyde. L-3-Aminoisobutanoate + 2-Oxoglutarate <=> (S)-Methylmalonate semialdehyde + L-Glutamate (R04188, EC 2.6.1.22). Catalysed by 4-aminobutyrate aminotransferase / (S)-3-amino-2-methylpropionate transaminase / 5-aminovalerate transaminase: OCO_33060.

Modules complete in this genome:
  Propanoyl-CoA metabolism, propanoyl-CoA => succinyl-CoA (M00741)
